Glutathione metabolism in Candidatus Blochmannia chromaiodes str. 640
Subsystem of Path2Models BMID000000142423, a genome-scale metabolic model of Candidatus Blochmannia chromaiodes str. 640. It holds 4 reactions and 3 genes.
The model assigns no subsystems; reactions are grouped by the KEGG pathway of their KEGG reaction, so a group may be only a fragment of its pathway. Arrows are two-way because the pipeline did not curate directions.

- CO(2) + D-ribulose 5-phosphate(2-) + NADPH ⇌ 6-phosphonatooxy-D-gluconate + NADP(+) in the intracellular. 6-phospho-D-gluconate:NADP+ 2-oxidoreductase (decarboxylating) (EC 1.1.1.-, 1.1.1.44), encoded by BCHRO640_500.
- H(+) + 6-O-phosphono-D-glucono-1,5-lactone + NADPH ⇌ NADP(+) + beta-D-glucose 6-phosphate(2-) in the intracellular. D-glucose-6-phosphate:NADP+ 1-oxidoreductase (EC 1.1.1.49), encoded by BCHRO640_478.
- H2O + L-cysteinylglycine ⇌ glycine + L-cysteine zwitterion in the intracellular. L-cysteinylglycine dipeptidase (EC 3.4.11.1, 3.4.11.2, 3.4.11.23, 3.4.13.-, 3.4.13.18, 3.4.13.3), encoded by BCHRO640_035.
- H2O + R-S-Cysteinylglycine ⇌ S-alkyl-L-cysteine + glycine in the intracellular. R04951 (EC 3.4.11.1, 3.4.11.2, 3.4.11.23, 3.4.13.-), encoded by BCHRO640_035.

Genes: BCHRO640_500, BCHRO640_478, BCHRO640_035